Photosynthesis > photophosphorylation > photosystem II > assembly > assembly factor (HCF243)
Triticum aestivum, MapMan bin assignment (PLAZA 5.0)

Identifier: 1.1.1.3.6
Parent bin: Photosynthesis > photophosphorylation > photosystem II > assembly

Genes assigned to this bin (3):
- LOC123068595 (uncharacterized LOC123068595)
- LOC123146316 (uncharacterized abhydrolase domain-containing protein DDB_G0269086)
- LOC123183155 (uncharacterized LOC123183155)
